Ribosome 30S subunit in Acetivibrio thermocellus ATCC 27405

Genome GCF_000015865.1 (Clostridia); 21 of 21 orthologous groups present.

- RpsA, Ribosomal protein S1 (COG0539): CTHE_RS17060 (WP_003520986.1, 694 aa)
- RpsB, Ribosomal protein S2 (COG0052): CTHE_RS05205 (WP_003515567.1, 252 aa)
- RpsC, Ribosomal protein S3 (COG0092): CTHE_RS15180 (WP_003514635.1, 226 aa)
- RpsD, Ribosomal protein S4 or related protein (COG0522): CTHE_RS15290 (WP_003514677.1, 208 aa)
- RpsE, Ribosomal protein S5 (COG0098): CTHE_RS15235 (WP_003514656.1, 166 aa)
- RpsF, Ribosomal protein S6 (COG0360): CTHE_RS11375 (WP_003513680.1, 95 aa)
- RpsG, Ribosomal protein S7 (COG0049): CTHE_RS14245 (WP_003514305.1, 156 aa)
- RpsH, Ribosomal protein S8 (COG0096): CTHE_RS15220 (WP_003514651.1, 132 aa)
- RpsI, Ribosomal protein S9 (COG0103): CTHE_RS09230 (WP_003515879.1, 130 aa)
- RpsJ, Ribosomal protein S10 (COG0051): CTHE_RS15145 (WP_003514618.1, 103 aa)
- RpsK, Ribosomal protein S11 (COG0100): CTHE_RS15285 (WP_003514675.1, 134 aa)
- RpsL, Ribosomal protein S12 (COG0048): CTHE_RS14240 (WP_003514304.1, 142 aa)
- RpsM, Ribosomal protein S13 (COG0099): CTHE_RS15280 (WP_003514673.1, 123 aa)
- RpsN, Ribosomal protein S14 (COG0199): CTHE_RS15215 (WP_003514649.1, 61 aa)
- RpsO, Ribosomal protein S15P/S13E (COG0184): CTHE_RS02165 (WP_003519031.1, 87 aa)
- RpsP, Ribosomal protein S16 (COG0228): CTHE_RS03990 (WP_003516317.1, 81 aa)
- RpsQ, Ribosomal protein S17 (COG0186): CTHE_RS15195 (WP_003514641.1, 85 aa)
- RpsR, Ribosomal protein S18 (COG0238): CTHE_RS11365 (WP_003513685.1, 94 aa)
- RpsS, Ribosomal protein S19 (COG0185): CTHE_RS15170 (WP_003514630.1, 94 aa)
- RpsT, Ribosomal protein S20 (COG0268): CTHE_RS05375 (WP_004463500.1, 89 aa)
- RpsU, Ribosomal protein S21 (COG0828): CTHE_RS07005 (WP_003517075.1, 58 aa)
